One subsystem of EMBL GEMs Jannaschia helgolandensis DSM 14858, a genome-scale metabolic model of Jannaschia helgolandensis DSM 14858: 5 reactions and 8 genes.
The model file names no subsystems; reactions are grouped by the subsystem or pathway that their identifiers have in BiGG, VMH, KEGG or MetaCyc, so a group may be only a fragment of its pathway.

1. Glycerol-3-phosphate dehydrogenase (FAD), EC 1.1.99.5
   FAD + Glycerol 3-phosphate => Dihydroxyacetone phosphate + FADH2  (cytosol)
   Genes: glpD

2. Gamma-hydroxybutyrate dehydrogenase (NADPH), EC 1.1.1.-, 1.1.1.
   H+ + NADPH + Succinic semialdehyde <=> Gamma-hydroxybutyrate + NADP+  (cytosol)
   Genes: BMY38_RS08245

3. Inositol 2-dehydrogenase, EC 1.1.1.18
   Myo-Inositol + NAD+ => H+ + NADH + 2-Inosose  (cytosol)
   Genes: BMY38_RS08540 or BMY38_RS16200 or iolG

4. 3-oxoacid CoA-transferase (Succinyl-CoA: acetoacetate), EC 2.8.3.5
   Acetoacetate + Succinyl-CoA => Acetoacetyl-CoA + Succinate  (cytosol)
   Genes: BMY38_RS06350 or (BMY38_RS06350 and BMY38_RS06355)

5. Pyruvate,phosphate dikinase., EC 2.7.9.1
   ATP + Phosphate + Pyruvate => AMP + H+ + Phosphoenolpyruvate + Diphosphate  (cytosol)
   Genes: BMY38_RS15475

Genes: glpD, BMY38_RS08245, BMY38_RS08540, BMY38_RS16200, iolG, BMY38_RS06350, BMY38_RS06355, BMY38_RS15475

Subsystem: Central Metabolism